Xylan Metabolism in Novosphingobium subterraneum DSM 12447
Subsystem of EMBL GEMs Novosphingobium subterraneum DSM 12447, a genome-scale metabolic model of Novosphingobium subterraneum DSM 12447. It holds 6 reactions and 4 genes.
The model file names no subsystems; reactions are grouped by the subsystem or pathway that their identifiers have in BiGG, VMH, KEGG or MetaCyc, so a group may be only a fragment of its pathway.

- H2O + Xylan (4 backbone units, 1 glcur side chain) <=> D-Glucuronate + Xylotetraose in the cytosol. Alpha-glucuronidase, de-branching xylan, encoded by WP_039336763.1.
- 3 H2O + Xylotetraose <=> 4 D-Xylose in the cytosol. Exo-xylosidase, encoded by WP_039334501.1 or WP_052242543.1.
- 2 H2O + Xylotriose <=> 3 D-Xylose in the cytosol. Exo-xylosidase, encoded by WP_039334501.1 or WP_052242543.1.
- H2O + Xylobiose <=> 2 D-Xylose in the cytosol. Exo-xylosidase, encoded by WP_039334501.1 or WP_052242543.1.
- H2O + Xylan (12 backbone units, 3 glcur side chain) => Xylan (4 backbone units, 1 glcur side chain) + Xylan (8 backbone units, 2 glcur side chain) in the extracellular space. Xylanase (endo-acting) (extracellular), encoded by WP_039335913.1.
- H2O + Xylan (8 backbone units, 2 glcur side chain) => 2 Xylan (4 backbone units, 1 glcur side chain) in the extracellular space. Xylanase (endo-acting) (extracellular), encoded by WP_039335913.1.